Pentose phosphate pathway in Deinococcus soli Cha et al 2016 N5
Subsystem of EMBL GEMs Deinococcus soli Cha et al 2016 N5, a genome-scale metabolic model of Deinococcus soli Cha et al 2016 N5. It holds 9 reactions and 8 genes.
The model file names no subsystems; reactions are grouped by the subsystem or pathway that their identifiers have in BiGG, VMH, KEGG or MetaCyc, so a group may be only a fragment of its pathway.

- NADP+ + Beta D glucose 6 phosphate → 6-phospho-D-glucono-1,5-lactone + H+ + NADPH in the cytosol. Beta-D-Glucose-6-phosphate NADP+ 1-oxoreductase (EC 1.1.1.49), encoded by WP_081424491.1.
- D-Glucose 6-phosphate + NADP+ ⇌ 6-phospho-D-glucono-1,5-lactone + H+ + NADPH in the cytosol. Glucose 6-phosphate dehydrogenase (EC 1.1.1.49), encoded by WP_081424491.1.
- 6-Phospho-D-gluconate + NADP+ → CO2 + NADPH + D-Ribulose 5-phosphate in the cytosol. Phosphogluconate dehydrogenase (EC 1.1.1.44), encoded by WP_046842809.1 or WP_046845176.1.
- D-Ribulose 5-phosphate ⇌ D-Xylulose 5-phosphate in the cytosol. Ribulose 5-phosphate 3-epimerase (EC 5.1.3.1), encoded by WP_046845259.1.
- Alpha-D-Ribose 5-phosphate + D-Xylulose 5-phosphate ⇌ Glyceraldehyde 3-phosphate + Sedoheptulose 7-phosphate in the cytosol. Transketolase (EC 2.2.1.1), encoded by WP_046845067.1.
- D-Erythrose 4-phosphate + D-Xylulose 5-phosphate ⇌ D-Fructose 6-phosphate + Glyceraldehyde 3-phosphate in the cytosol. Transketolase (EC 2.2.1.1), encoded by WP_046845067.1.
- ATP + Sedoheptulose 7-phosphate → ADP + H+ + Sedoheptulose 1,7-bisphosphate in the cytosol. Phosphofructokinase (s7p) (EC 2.7.1.11), encoded by WP_046842828.1.
- Sedoheptulose 1,7-bisphosphate ⇌ Dihydroxyacetone phosphate + D-Erythrose 4-phosphate in the cytosol. Sedoheptulose 1,7-bisphosphate D-glyceraldehyde-3-phosphate-lyase (EC 4.1.2.13), encoded by WP_046844010.1.
- H2O + Sedoheptulose 1,7-bisphosphate → Phosphate + Sedoheptulose 7-phosphate in the cytosol. Sedoheptulose-bisphosphatase (EC 3.1.3.37), encoded by WP_046844184.1.